indole-3-acetate inactivation VIII

Organism: Trifolium pratense
Source: RedcloverCyc enzyme list, placed on PMN pathways by enzyme name (computationally predicted pathway/genome database)

Identifier: PWY-6219
Synonyms: IAA-amino acid conjugate biosynthesis; indole-3-acetyl-amino acid conjugate biosynthesis; IAA-amide conjugate biosynthesis
Pathway class: Indole-3-acetate Inactivation
Evidence in the reference record: experimental
References: PMID 15659623

Summary (from the reference record of this pathway):
Indole-3-acetic acid (IAA), a prevalent form of auxin, is an important phytohormone that affects many aspects of plant development throughout the whole plant life cycle. IAA also plays a crucial role in allowing plants to respond to the biotic and abiotic stimuli they encounter [PMID 15749753]. IAA is subject to a number of biochemical modifications that regulate its activity and allow plants to fine tune their levels of active auxin [PMID 15749753]. IAA can be conjugated to a number of amino acids through the activity of enzymes with structural similarity to the firefly luciferase family of adenylate forming enzymes [PMID 15659623]. Some of these amino acid modifications can be reversed through the activity of amido hydrolases [PMID 7792259, 10072397], suggesting that some compounds, such as IAA-alanine and IAA-leucine, are storage forms of auxin that can be metabolized to contribute to the pool of free auxin [PMID 15659623]. Other IAA-amino acid conjugates, such as IAA-aspartate, are targeted for further breakdown ([PMID 9733548] (see indole-3-acetate degradation IV) and act as intermediates in IAA catabolic pathways. Given the importance of auxin homeostatic maintenance, the transcripts encoding several IAA-amido synthetases are up-regulated in response to applications of free auxin (rev in [PMID 15659623]). Together with an array of other IAA-based modification pathways (see superpathway of indole-3-acetate conjugate biosynthesis), IAA-amino acid conjugation appears to play a vital role in regulating the active levels of a potent phytohormone.

Reactions in order:
1. (indol-3-yl)acetate + L-phenylalanine + ATP => H+ + indole-3-acetyl-phenylalanine + AMP + diphosphate (EC 6.3; RXN-9084)
   enzyme: indole-3-acetyl-phenylalanine synthetase, encoded by TP57577_TGAC_V2_GENE2693, TP57577_TGAC_V2_GENE26900, TP57577_TGAC_V2_GENE40431, TP57577_TGAC_V2_GENE33110, TP57577_TGAC_V2_GENE33118, TP57577_TGAC_V2_GENE33967, TP57577_TGAC_V2_GENE24508, TP57577_TGAC_V2_GENE10027, TP57577_TGAC_V2_GENE20529
2. (indol-3-yl)acetate + L-valine + ATP => H+ + indole-3-acetyl-valine + AMP + diphosphate (EC 6.3; RXN-9083)
   enzyme: indole-3-acetyl-valine synthetase, encoded by TP57577_TGAC_V2_GENE26900, TP57577_TGAC_V2_GENE40431, TP57577_TGAC_V2_GENE33110, TP57577_TGAC_V2_GENE33118, TP57577_TGAC_V2_GENE24508, TP57577_TGAC_V2_GENE10027, TP57577_TGAC_V2_GENE20529
3. (indol-3-yl)acetate + L-glutamine + ATP => H+ + indole-3-acetyl-glutamine + AMP + diphosphate (EC 6.3; RXN-2948)
   enzyme: indole-3-acetyl-glutamine synthetase, encoded by TP57577_TGAC_V2_GENE2693, TP57577_TGAC_V2_GENE33110, TP57577_TGAC_V2_GENE33118, TP57577_TGAC_V2_GENE33967, TP57577_TGAC_V2_GENE24508, TP57577_TGAC_V2_GENE10027
   follows step 1
4. (indol-3-yl)acetate + L-glutamate + ATP => H+ + indole-3-acetyl-glutamate + AMP + diphosphate (EC 6.3; RXN-2947)
   enzyme: indole-3-acetyl-glutamate synthetase, encoded by TP57577_TGAC_V2_GENE2693, TP57577_TGAC_V2_GENE26900, TP57577_TGAC_V2_GENE40431, TP57577_TGAC_V2_GENE33110, TP57577_TGAC_V2_GENE33118, TP57577_TGAC_V2_GENE33967, TP57577_TGAC_V2_GENE24508, TP57577_TGAC_V2_GENE10027, TP57577_TGAC_V2_GENE20529
   follows step 1, 2
5. (indol-3-yl)acetate + L-aspartate + ATP => H+ + indole-3-acetyl-L-aspartate + AMP + diphosphate (EC 6.3; RXN-2946)
   enzyme: indole-3-acetyl-aspartate synthetase, encoded by TP57577_TGAC_V2_GENE2693, TP57577_TGAC_V2_GENE26900, TP57577_TGAC_V2_GENE40431, TP57577_TGAC_V2_GENE33110, TP57577_TGAC_V2_GENE33118, TP57577_TGAC_V2_GENE33967, TP57577_TGAC_V2_GENE24508, TP57577_TGAC_V2_GENE10027, TP57577_TGAC_V2_GENE20529
   follows step 1, 2, 3
6. (indol-3-yl)acetate + L-alanine + ATP => H+ + indole-3-acetyl-L-alanine + AMP + diphosphate (EC 6.3; RXN-2944)
   enzyme: indole-3-acetyl-alanine synthetase, encoded by TP57577_TGAC_V2_GENE33110, TP57577_TGAC_V2_GENE33118, TP57577_TGAC_V2_GENE33967, TP57577_TGAC_V2_GENE24508, TP57577_TGAC_V2_GENE10027
   follows step 1, 2, 3, 4
7. (indol-3-yl)acetate + L-leucine + ATP => H+ + indole-3-acetyl-L-leucine + diphosphate + AMP (EC 6.3; RXN-2945)
   no enzyme is linked to this step in the database
   follows step 1, 2, 3, 4, 5

Genes (9): TP57577_TGAC_V2_GENE2693, TP57577_TGAC_V2_GENE26900, TP57577_TGAC_V2_GENE40431, TP57577_TGAC_V2_GENE33110, TP57577_TGAC_V2_GENE33118, TP57577_TGAC_V2_GENE33967, TP57577_TGAC_V2_GENE24508, TP57577_TGAC_V2_GENE10027, TP57577_TGAC_V2_GENE20529
